Organism: Mus musculus (translated from human by orthology)
Evidence: text mining, prediction, high-throughput screens or automatic expansion of pathway diagrams; not curated as such by hand

Text-mined or predicted regulation:
Transcription factors without a cited paper, each regulates transcription of [this gene product]: Ar, Cebpa, Ctcf, E2f4, Ets1, Gata2, Hnf4a, Prdm14, Stat1, Tfap2c [PAZAR, DoRothEA confidence D]; Six5, Usf1 [ENCODE-proximal]; Thap11 [ReMap, DoRothEA confidence D]; Tp53 [ARACNe-GTEx, PAZAR, DoRothEA confidence D]

Target: Sec11c
Identifier: Q9D8V7
Protein name: Signal peptidase complex catalytic subunit SEC11C